# Cell cycle organisation > DNA replication > preinitiation > origin recognition complex

Organism: Schrenkiella parvula
Source: MapMan bin assignment (PLAZA 5.0)

Cell cycle organisation > DNA replication > preinitiation > origin recognition complex > component ORC1 (1):
- Sp6g04850

Cell cycle organisation > DNA replication > preinitiation > origin recognition complex > component ORC2 (1):
Sp4g19910

Cell cycle organisation > DNA replication > preinitiation > origin recognition complex > component ORC3 (1):
- Sp6g27470

Cell cycle organisation > DNA replication > preinitiation > origin recognition complex > component ORC4 (1):
- Sp2g12590

Cell cycle organisation > DNA replication > preinitiation > origin recognition complex > component ORC5 (1):
Sp5g05460

Cell cycle organisation > DNA replication > preinitiation > origin recognition complex > component ORC6 (2):
Sp1g21940, Sp5g24800

Identifier: 13.2.1.1
Parent bin: Cell cycle organisation > DNA replication > preinitiation
Child terms with annotated genes: Cell cycle organisation > DNA replication > preinitiation > origin recognition complex > component ORC1 (1); Cell cycle organisation > DNA replication > preinitiation > origin recognition complex > component ORC2 (1); Cell cycle organisation > DNA replication > preinitiation > origin recognition complex > component ORC3 (1); Cell cycle organisation > DNA replication > preinitiation > origin recognition complex > component ORC4 (1); Cell cycle organisation > DNA replication > preinitiation > origin recognition complex > component ORC5 (1); Cell cycle organisation > DNA replication > preinitiation > origin recognition complex > component ORC6 (2)
